Pathway: Nicotinate and nicotinamide metabolism - Pelolinea submarina
KEGG pathway psub00760
Organism: Pelolinea submarina (Prokaryotes > Bacteria > Chloroflexota > Pelolinea)
Derived from the reference map by orthology, which does not show that the pathway is active here.
Class: Metabolism > Metabolism of cofactors and vitamins

Reactions:
* Nicotinate D-ribonucleotide <=> Deamino-NAD+. ATP + Nicotinate D-ribonucleotide <=> Diphosphate + Deamino-NAD+ (R03005, EC 2.7.7.18). Catalysed by nicotinate-nucleotide adenylyltransferase: Pelsub_P1487.
* Deamino-NAD+ => NAD+. ATP + Deamino-NAD+ + Ammonia <=> AMP + Diphosphate + NAD+ (R00189, EC 6.3.1.5). Catalysed by NAD+ synthase: Pelsub_P0181, Pelsub_P1880.
* Nicotinate D-ribonucleotide <=> Nicotinate. Nicotinate D-ribonucleotide + Diphosphate + ADP + Orthophosphate <=> Nicotinate + 5-Phospho-alpha-D-ribose 1-diphosphate + ATP + H2O + H+ (R01724, EC 6.3.4.21). Catalysed by nicotinate phosphoribosyltransferase: Pelsub_P1524.
* Nicotinate D-ribonucleotide => Nicotinate D-ribonucleoside. Nicotinate D-ribonucleotide + H2O <=> Nicotinate D-ribonucleoside + Orthophosphate (R03346, EC 3.1.3.5). Catalysed by 5'-nucleotidase: Pelsub_P1025; 5'/3'-nucleotidase: Pelsub_P0072, Pelsub_P0157.
* Nicotinate D-ribonucleoside <=> Nicotinate. Nicotinate D-ribonucleoside + Orthophosphate <=> Nicotinate + alpha-D-Ribose 1-phosphate + H+ (R02295, EC 2.4.2.1). Catalysed by purine-nucleoside phosphorylase: Pelsub_P1414; purine-nucleoside phosphorylase: Pelsub_P0830.
* Nicotinamide D-ribonucleotide <=> NAD+. ATP + Nicotinamide D-ribonucleotide <=> Diphosphate + NAD+ (R00137, EC 2.7.7.18). Catalysed by nicotinate-nucleotide adenylyltransferase: Pelsub_P1487.
* NAD+ => NADP+. ATP + NAD+ <=> ADP + NADP+ (R00104, EC 2.7.1.23). Catalysed by NAD+ kinase: Pelsub_P0162.
* NAD+ => Nicotinamide. NAD+ + Histone N6-acetyl-L-lysine + H2O <=> Nicotinamide + Histone-L-lysine + O-Acetyl-ADP-ribose + H+ (R10633, EC 2.3.1.286). Catalysed by NAD-dependent protein deacetylase/lipoamidase: Pelsub_P1548.
* NAD+ => Nicotinamide. NAD+ + Protein N6-acetyl-L-lysine + H2O <=> Nicotinamide + Protein lysine + O-Acetyl-ADP-ribose + H+ (R10634, EC 2.3.1.286). Catalysed by NAD-dependent protein deacetylase/lipoamidase: Pelsub_P1548.
* Nicotinamide D-ribonucleotide => Nicotinate D-ribonucleotide. Nicotinamide D-ribonucleotide + H2O <=> Nicotinate D-ribonucleotide + Ammonia (R02322, EC 3.5.1.42). Catalysed by nicotinamide-nucleotide amidase: Pelsub_P0101.
* Nicotinamide D-ribonucleotide => Nicotinamide-beta-riboside. Nicotinamide D-ribonucleotide + H2O <=> Nicotinamide-beta-riboside + Orthophosphate (R02323, EC 3.1.3.5). Catalysed by 5'-nucleotidase: Pelsub_P1025; 5'/3'-nucleotidase: Pelsub_P0072, Pelsub_P0157.
* Nicotinamide-beta-riboside <=> Nicotinamide. Nicotinamide-beta-riboside + Orthophosphate <=> Nicotinamide + alpha-D-Ribose 1-phosphate (R02294, EC 2.4.2.1). Catalysed by purine-nucleoside phosphorylase: Pelsub_P1414; purine-nucleoside phosphorylase: Pelsub_P0830.
